CTP biosynthesis via salvage pathway in Bimuria novae-zelandiae CBS 107.79

Class: Pyrimidine metabolism. Proteins placed by automatic annotation (unreviewed entries).

Sub-pathway: CTP from cytidine
Step 1 of 3: uridine/cytidine kinase (EC 2.7.1.48). Genes: BU23DRAFT_519722 (A0A6A5UKY3)
  cytidine + ATP = CMP + ADP + H(+) [RHEA:24674]
  uridine + ATP = UMP + ADP + H(+) [RHEA:16825]
